Mitosis

Organism: Eucalyptus grandis
Source: Plant Reactome R-EGR-9640713; GO: mitotic cell cycle (GO:0000278)

Inferred computationally, by protein orthology, from the curated rice pathway; names of forms and residue numbers follow that pathway's proteins.

Part of: Cell cycle
Child pathways:
- G1 phase (followed by: G1/S transition)
- G1/S transition (followed by: S phase)
- S phase

Genes (sub-pathways included) (73): EUGRSUZ_A02136, EUGRSUZ_B00601, EUGRSUZ_B01329, EUGRSUZ_B01331, EUGRSUZ_B01339, EUGRSUZ_B01341, EUGRSUZ_B01342, EUGRSUZ_B01344, EUGRSUZ_B01348, EUGRSUZ_B01834, EUGRSUZ_B018351, EUGRSUZ_B01941, EUGRSUZ_E04224, EUGRSUZ_F01317, EUGRSUZ_J01445, EUGRSUZ_L01587, LOC104415662, LOC104418096, LOC104418505, LOC104418941, LOC104420611, LOC104420885, LOC104421226, LOC104421337, LOC104421373, LOC104421520, LOC104422418, LOC104425494, LOC104425632, LOC104425737, LOC104425813, LOC104425861, LOC104426392, LOC104426401, LOC104429734, LOC104432304, LOC104432659, LOC104432921, LOC104433625, LOC104433642, LOC104433741, LOC104434158, LOC104434763, LOC104435034, LOC104436127, LOC104437239, LOC104437402, LOC104439509, LOC104440592, LOC104440804, LOC104441316, LOC104441792, LOC104443285, LOC104444824, LOC104447105, LOC104447862, LOC104447906, LOC104448554, LOC104449164, LOC104449298, LOC104449465, LOC104450603, LOC104450918, LOC104450925, LOC104453153, LOC104453362, LOC104454522, LOC104456012, LOC104456397, LOC104456527, LOC104456702, LOC104456906, LOC104457116